Gluconeogenesis in Sinomicrobium oceani

Class: Carbohydrate biosynthesis. Proteins placed by automatic annotation (unreviewed entries).

Member: glucose-6-phosphate isomerase (EC 5.3.1.9). Genes: pgi (SAMN02927921_01572, A0A1K1P1U3)
  alpha-D-glucose 6-phosphate = beta-D-fructose 6-phosphate [RHEA:11816]
Member: triose-phosphate isomerase (EC 5.3.1.1). Genes: tpiA (SAMN02927921_00776, A0A1K1MRZ8)
  D-glyceraldehyde 3-phosphate = dihydroxyacetone phosphate [RHEA:18585]
Member: phosphoenolpyruvate carboxykinase (ATP) (EC 4.1.1.49). Genes: pckA (SAMN02927921_02508, A0A1K1QGE2), pckA (SAMN02927921_02926, A0A1K1QXD9)
  oxaloacetate + ATP = phosphoenolpyruvate + ADP + CO2 [RHEA:18617]
